Protoheme biosynthesis in Hypsibius exemplaris

Class: Porphyrin-containing compound metabolism. Proteins placed by automatic annotation (unreviewed entries).

Sub-pathway: protoheme from protoporphyrin-IX
Step 1 of 1: protoporphyrin ferrochelatase (EC 4.98.1.1). Genes: BV898_06459 (A0A1W0WWA8)
  heme b + 2 H(+) = protoporphyrin IX + Fe(2+) [RHEA:22584]
